Pathway: Methane metabolism - Methylibium petroleiphilum
KEGG pathway mpt00680
Organism: Methylibium petroleiphilum (Prokaryotes > Bacteria > Betaproteobacteria > Methylibium)
Derived from the reference map by orthology, which does not show that the pathway is active here.
Class: Metabolism > Energy metabolism

Methane is metabolized principally by methanotrophs and methanogens in the global carbon cycle. Methanotrophs consume methane as the only source of carbon, while methanogens produce methane as a metabolic byproduct. Methylotrophs, which are microorganisms that can obtain energy for growth by oxidizing one-carbon compounds, such as methanol and methane, are situated between methanotrophs and methanogens. Methanogens can obtain energy for growth by converting a limited number of substrates to methane under anaerobic conditions. Three types of methanogenic pathways are known: CO2 to methane, methanol to methane, and acetate to methane. Methanogens use 2-mercaptoethanesulfonate (CoM; coenzyme M) as the terminal methyl carrier in methanogenesis and have four enzymes for CoM biosynthesis. Coenzyme B-Coenzyme M heterodisulfide reductase (Hdr), requiring for the final reaction steps of methanogenic pathway, is divided into two types: cytoplasmic HdrABC in most methanogens and membrane-bound HdrED in Methanosarcina species. In methanotrophs and methyltrophs methane is oxidized to form formaldehyde, which is at the diverging point for further oxidation to CO2 for energy source and assimilation for biosynthesis. There are three pathways that convert formaldehyde to C2 or C3 compounds: serine pathway, ribulose monophosphate pathway, and xylulose monophosphate pathway. The first two pathways are found in prokaryotes and the third is found in yeast. As a special case of methylotrophs, various amines can be used as carbon sources in trimethylamine metabolism.

Formaldehyde assimilation, serine pathway (module M00346, complete in this genome):
(1) Glycine => L-Serine. 5,10-Methylenetetrahydrofolate + Glycine + H2O <=> Tetrahydrofolate + L-Serine (R00945, EC 2.1.2.1). Catalysed by glycine hydroxymethyltransferase: Mpe_A2938, Mpe_A3262.
(2) L-Serine => Hydroxypyruvate. L-Serine + Glyoxylate <=> Hydroxypyruvate + Glycine (R00588, EC 2.6.1.45). Catalysed by alanine-glyoxylate transaminase / serine-glyoxylate transaminase / serine-pyruvate transaminase: Mpe_A3261.
(3) Hydroxypyruvate => D-Glycerate. D-Glycerate + NAD+ <=> Hydroxypyruvate + NADH + H+ (R01388, EC 1.1.1.29). Catalysed by glycerate dehydrogenase: Mpe_A3260.
(4) D-Glycerate => 2-Phospho-D-glycerate. D-Glycerate + ATP <=> 2-Phospho-D-glycerate + ADP (R08572, EC 2.7.1.165). Catalysed by glycerate 2-kinase: Mpe_A0976, Mpe_A3263.
(5) 2-Phospho-D-glycerate <=> Phosphoenolpyruvate. 2-Phospho-D-glycerate <=> Phosphoenolpyruvate + H2O (R00658, EC 4.2.1.11). Catalysed by enolase 1/2/3: Mpe_A2847.
(6) Phosphoenolpyruvate => Oxaloacetate. Orthophosphate + Oxaloacetate <=> H2O + Phosphoenolpyruvate + CO2 (R00345, EC 4.1.1.31). Catalysed by phosphoenolpyruvate carboxylase: Mpe_A3003, Mpe_A3255.
(7) Oxaloacetate => (S)-Malate. (S)-Malate + NAD+ <=> Oxaloacetate + NADH + H+ (R00342, EC 1.1.1.37). Catalysed by malate dehydrogenase: Mpe_A2172, Mpe_B0497.
(8) (S)-Malate => L-Malyl-CoA. ATP + (S)-Malate + CoA <=> ADP + Orthophosphate + L-Malyl-CoA (R01256, EC 6.2.1.9). Catalysed by malate-CoA ligase subunit alpha: Mpe_A3256; malate-CoA ligase subunit beta: Mpe_A3257.
(9) L-Malyl-CoA => Glyoxylate. L-Malyl-CoA <=> Acetyl-CoA + Glyoxylate (R00473, EC 4.1.3.24). Catalysed by malyl-CoA/(S)-citramalyl-CoA lyase: Mpe_A3254.
(10) Glyoxylate => Glycine. Reaction R00588 (Mpe_A3261), as in step 2 of module M00346.

Serine biosynthesis, glycerate-3P => serine (module M00020, complete in this genome):
(1) 3-Phospho-D-glycerate => 3-Phosphonooxypyruvate. 3-Phospho-D-glycerate + NAD+ <=> 3-Phosphonooxypyruvate + NADH + H+ (R01513, EC 1.1.1.95). Catalysed by D-3-phosphoglycerate dehydrogenase / 2-oxoglutarate reductase: Mpe_A1820, Mpe_A1136.
(2) 3-Phosphonooxypyruvate => O-Phospho-L-serine. O-Phospho-L-serine + 2-Oxoglutarate <=> 3-Phosphonooxypyruvate + L-Glutamate (R04173, EC 2.6.1.52). Catalysed by phosphoserine aminotransferase: Mpe_A2240.
(3) O-Phospho-L-serine => L-Serine. O-Phospho-L-serine + H2O <=> L-Serine + Orthophosphate (R00582, EC 3.1.3.3). Catalysed by phosphoserine phosphatase: Mpe_A1568.

Methanofuran biosynthesis (module M00935, partly present):
(1) D-Glyceraldehyde 3-phosphate => (5-Formylfuran-3-yl)methyl phosphate. (5-Formylfuran-3-yl)methyl phosphate + Orthophosphate + 2 H2O <=> 2 D-Glyceraldehyde 3-phosphate (R10935, EC 4.2.3.153). Catalysed by (5-formylfuran-3-yl)methyl phosphate synthase: Mpe_A2618.
(2) (5-Formylfuran-3-yl)methyl phosphate => [5-(Aminomethyl)furan-3-yl]methyl phosphate. Reaction R11038. No gene is listed for this step.
(3) [5-(Aminomethyl)furan-3-yl]methyl phosphate => [5-(Aminomethyl)furan-3-yl]methyl diphosphate. [5-(Aminomethyl)furan-3-yl]methyl phosphate + ATP <=> [5-(Aminomethyl)furan-3-yl]methyl diphosphate + ADP (R11039, EC 2.7.4.31). Catalysed by 5-(aminomethyl)-3-furanmethanol phosphate kinase: Mpe_A2619.
(4) New starting compound: L-Tyrosine => Tyramine. Reaction R00736. No gene is listed for this step.
(5) Tyramine => gamma-Glutamyltyramine. ATP + Tyramine + L-Glutamate <=> ADP + Orthophosphate + gamma-Glutamyltyramine (R10902, EC 6.3.4.24). Catalysed by tyramine---L-glutamate ligase: Mpe_A2621.
(6) [5-(Aminomethyl)furan-3-yl]methyl diphosphate + gamma-Glutamyltyramine => (4-{4-[2-(gamma-L-Glutamylamino)ethyl]phenoxymethyl}furan-2-yl)methanamine. [5-(Aminomethyl)furan-3-yl]methyl diphosphate + gamma-Glutamyltyramine <=> (4-{4-[2-(gamma-L-Glutamylamino)ethyl]phenoxymethyl}furan-2-yl)methanamine + Diphosphate (R11040, EC 2.5.1.131). Catalysed by (4-(4-[2-(gamma-L-glutamylamino)ethyl]phenoxymethyl)furan-2-yl)methanamine synthase: Mpe_A2620.

Formaldehyde assimilation, xylulose monophosphate pathway (module M00344, partly present):
(1) Formaldehyde => Glycerone. Reaction R01440. No gene is listed for this step.
(2) Glycerone => Glycerone phosphate. Reaction R01011. No gene is listed for this step.
(3) Glycerone phosphate <=> D-Fructose 1,6-bisphosphate. D-Fructose 1,6-bisphosphate <=> Glycerone phosphate + D-Glyceraldehyde 3-phosphate (R01068, EC 4.1.2.13). Catalysed by fructose-bisphosphate aldolase, class II: cbbA (Mpe_A0291), cbbA (Mpe_A2793).
(4) D-Fructose 1,6-bisphosphate => D-Fructose 6-phosphate. D-Fructose 1,6-bisphosphate + H2O <=> D-Fructose 6-phosphate + Orthophosphate (R00762, EC 3.1.3.11). Catalysed by fructose-1,6-bisphosphatase I / sedoheptulose-1,7-bisphosphatase: cbbF (Mpe_A2788); fructose-1,6-bisphosphatase I: cbbF (Mpe_A2775), cbbF (Mpe_A1481).

Further reactions:
  CO2 => Formylmethanofuran. Formylmethanofuran + 2 Oxidized ferredoxin + H2O <=> Methanofuran + 2 Reduced ferredoxin + CO2 + 2 H+ (R03015, EC 1.2.7.12). Catalysed by formylmethanofuran dehydrogenase subunit A: Mpe_A2624; formylmethanofuran dehydrogenase subunit B: Mpe_A2623; formylmethanofuran dehydrogenase subunit C: Mpe_A2626.
  Formylmethanofuran => 5-Formyl-5,6,7,8-tetrahydromethanopterin. Formylmethanofuran + 5,6,7,8-Tetrahydromethanopterin <=> Methanofuran + 5-Formyl-5,6,7,8-tetrahydromethanopterin (R03390, EC 2.3.1.101). Catalysed by formylmethanofuran--tetrahydromethanopterin N-formyltransferase: Mpe_A2625.
  5-Formyl-5,6,7,8-tetrahydromethanopterin <=> 5,10-Methenyltetrahydromethanopterin. 5,10-Methenyltetrahydromethanopterin + H2O <=> 5-Formyl-5,6,7,8-tetrahydromethanopterin + H+ (R03464, EC 3.5.4.27). Catalysed by methenyltetrahydromethanopterin cyclohydrolase: Mpe_A2609.
  Acetate <=> Acetyl-CoA. ATP + Acetate + CoA <=> AMP + Diphosphate + Acetyl-CoA (R00235, EC 6.2.1.1). Catalysed by acetyl-CoA synthetase: Mpe_A1385, Mpe_A0343.
  (2R)-3-Sulfolactate => 3-Sulfopyruvate. (2R)-3-Sulfolactate + NAD+ <=> 3-Sulfopyruvate + NADH + H+ (R07136, EC 1.1.1.37). Catalysed by malate dehydrogenase: Mpe_A2172, Mpe_B0497.
  D-Fructose 6-phosphate => D-Fructose 1,6-bisphosphate. ATP + D-Fructose 6-phosphate <=> ADP + D-Fructose 1,6-bisphosphate (R00756, EC 2.7.1.11). Catalysed by ATP-dependent phosphofructokinase / diphosphate-dependent phosphofructokinase: Mpe_A2776.
  Methanol => Formaldehyde. Methanol + 2 Ferricytochrome cL <=> Formaldehyde + 2 Ferrocytochrome cL + 2 H+ (R01146, EC 1.1.2.10). Catalysed by lanthanide-dependent methanol dehydrogenase: Mpe_A3393.
  L-Serine => 5,10-Methylenetetrahydromethanopterin. L-Serine + 5,6,7,8-Tetrahydromethanopterin <=> 5,10-Methylenetetrahydromethanopterin + Glycine + H2O (R09099, EC 2.1.2.1). Catalysed by glycine hydroxymethyltransferase: Mpe_A2938, Mpe_A3262.
  5,10-Methylenetetrahydromethanopterin => 5,10-Methenyltetrahydromethanopterin. 5,10-Methylenetetrahydromethanopterin + NADP+ <=> 5,10-Methenyltetrahydromethanopterin + NADPH (R08059, EC 1.5.1.-). Catalysed by methylenetetrahydrofolate/methylenetetrahydromethanopterin dehydrogenase (NADP+): Mpe_A3259; methylene-tetrahydromethanopterin dehydrogenase: Mpe_A2607.
  2-Phospho-D-glycerate <=> 3-Phospho-D-glycerate (R01518, EC 5.4.2.11). Catalysed by 2,3-bisphosphoglycerate-dependent phosphoglycerate mutase: Mpe_A0713; 2,3-bisphosphoglycerate-dependent phosphoglycerate mutase: Mpe_A0330.
  Formate => CO2. Formate + NAD+ <=> H+ + CO2 + NADH (R00519, EC 1.17.1.9). Catalysed by formate dehydrogenase major subunit: Mpe_A3710, Mpe_A0337, Mpe_A1170; formate dehydrogenase iron-sulfur subunit: Mpe_A3709, Mpe_A1171; formate dehydrogenase subunit delta: Mpe_A3712; formate dehydrogenase subunit gamma: Mpe_A3708, Mpe_A1173; formate dehydrogenase beta subunit: Mpe_A0338.
  Formylmethanofuran => Formate. Formylmethanofuran + H2O <=> Formate + Methanofuran (R08060, EC 1.2.7.12). Catalysed by formylmethanofuran dehydrogenase subunit A: Mpe_A2624; formylmethanofuran dehydrogenase subunit B: Mpe_A2623; formylmethanofuran dehydrogenase subunit C: Mpe_A2626.
  Pyruvate => Phosphoenolpyruvate. ATP + Pyruvate + H2O <=> AMP + Phosphoenolpyruvate + Orthophosphate (R00199, EC 2.7.9.2). Catalysed by pyruvate, water dikinase: Mpe_A1521.
  Methylamine => Formaldehyde. Methylamine + H2O + 2 Amicyanin <=> Formaldehyde + Ammonia + 2 Reduced amicyanin + 2 H+ (R00606, EC 1.4.9.1). Catalysed by methylamine dehydrogenase light chain: Mpe_A2653.
  5,6,7,8-Tetrahydromethanopterin + Formaldehyde => 5,10-Methylenetetrahydromethanopterin. 5,6,7,8-Tetrahydromethanopterin + Formaldehyde <=> 5,10-Methylenetetrahydromethanopterin + H2O (R08058, EC 4.2.1.147). Catalysed by 5,6,7,8-tetrahydromethanopterin hydro-lyase: Mpe_A2612, Mpe_A2627.

Other genes on the map:
  Mpe_A3276: hypothetical protein [K16256]
  Mpe_A1894: MxaA protein, putative [K16256]
  Mpe_A1893: MxaC protein, putative [K16257]
  Mpe_A3275: MxaC protein, putative [K16257]
  Mpe_A1892: MxaK protein, putative [K16258]
  Mpe_A3274: hypothetical protein [K16258]
  Mpe_A1891: MxaL protein, putative [K16259]
  Mpe_A3273: MxaL protein, putative [K16259]

Modules complete in this genome:
  Serine biosynthesis, glycerate-3P => serine (M00020)
  Formaldehyde assimilation, serine pathway (M00346)
